D-Glutamine and D-glutamate metabolism in Drosophila persimilis
Subsystem of Path2Models BMID000000141359, a genome-scale metabolic model of Drosophila persimilis. It holds 4 reactions and 7 genes.
The model assigns no subsystems; reactions are grouped by the KEGG pathway of their KEGG reaction, so a group may be only a fragment of its pathway. Arrows are two-way because the pipeline did not curate directions.

- H2O + L-glutamine zwitterion <-> NH4(+) + L-glutamate in the intracellular. L-Glutamine amidohydrolase (EC 1.4.1.13, 1.4.7.1, 3.5.1.2, 3.5.1.38, 4.3.3.6, 6.3.5.4, 6.3.5.5), encoded by GLS [Dper_GL17734] or Gs1 [Dper_GL13945] or Gs2 [Dper_GL14860].
- H2O + NAD(+) + L-glutamate <-> H(+) + NADH(2-) + NH4(+) + 2-oxoglutarate in the intracellular. L-glutamate:NAD+ oxidoreductase (deaminating) (EC 1.4.1.2, 1.4.1.3, 1.4.1.4), encoded by bb8 [Dper_GL23033] or Gdh [Dper_GL24163] or LOC6601003 [Dper_GL16186] or Dper_GL16188.
- H2O + NADP(+) + L-glutamate <-> H(+) + NH4(+) + 2-oxoglutarate + NADPH in the intracellular. L-Glutamate:NADP+ oxidoreductase (deaminating) (EC 1.4.1.13, 1.4.1.2, 1.4.1.3, 1.4.1.4), encoded by bb8 [Dper_GL23033] or Gdh [Dper_GL24163] or LOC6601003 [Dper_GL16186] or Dper_GL16188.
- NH4(+) + D-glutamate <-> D-glutamine + H2O in the intracellular. D-Glutamine amidohydrolase (EC 3.5.1.2, 3.5.1.35, 3.5.1.38), encoded by GLS [Dper_GL17734].

Genes: bb8, Gdh, LOC6601003, Dper_GL16188, GLS, Gs1, Gs2